One subsystem of Photobacterium_phosphoreum_A12_bc58_testmultiplegenomes (TheMEMOLab/SalmonMicrobialGenomeAtlas_SMGA), a genome-scale metabolic model of Photobacterium phosphoreum: 18 reactions and 19 genes.

1. Deoxyribokinase, EC 2.7.1.15
   ATP + 2-deoxy-D-ribose → 2-deoxy-D-ribose 5-phosphate(2-) + ADP + H+  (cytosol)
   Genes: Photobacterium_phosphoreum_A12_bc58__testmultiplegenomes.RAST.CDS.4124 or Photobacterium_phosphoreum_A12_bc58__testmultiplegenomes.RAST.CDS.4123

2. 2-Deoxy-D-ribose-5-phosphate acetaldehyde-lyase
   2-deoxy-D-ribose 5-phosphate(2-) ⇌ Acetaldehyde + Glyceraldehyde 3-phosphate  (cytosol)
   Genes: Photobacterium_phosphoreum_A12_bc58__testmultiplegenomes.RAST.CDS.1216

3. 2-dehydro-3-deoxy-D-gluconate-6-phosphate
   2-Dehydro-3-deoxy-D-gluconate 6-phosphate ⇌ Glyceraldehyde 3-phosphate + Pyruvate  (cytosol)
   Genes: Photobacterium_phosphoreum_A12_bc58__testmultiplegenomes.RAST.CDS.4138

4. Transaldolase, EC 2.2.1.2
   Glyceraldehyde 3-phosphate + Sedoheptulose 7-phosphate ⇌ D-Erythrose 4-phosphate + D-Fructose 6-phosphate  (cytosol)
   Genes: Photobacterium_phosphoreum_A12_bc58__testmultiplegenomes.RAST.CDS.3874

5. Sedoheptulose 1,7-bisphosphate D-glyceraldehyde-3-phosphate-lyase, EC 4.1.2, 4.1.2.13
   Sedoheptulose 1,7-bisphosphate ⇌ Dihydroxyacetone phosphate + D-Erythrose 4-phosphate  (cytosol)
   Genes: Photobacterium_phosphoreum_A12_bc58__testmultiplegenomes.RAST.CDS.99 or Photobacterium_phosphoreum_A12_bc58__testmultiplegenomes.RAST.CDS.2199

6. Transketolase, EC 2.2.1.1
   D-Erythrose 4-phosphate + D-xylulose 5-phosphate(2-) ⇌ D-Fructose 6-phosphate + Glyceraldehyde 3-phosphate  (cytosol)
   Genes: Photobacterium_phosphoreum_A12_bc58__testmultiplegenomes.RAST.CDS.113 or Photobacterium_phosphoreum_A12_bc58__testmultiplegenomes.RAST.CDS.3875

7. Transketolase, EC 2.2.1.1
   alpha-D-Ribose 5-phosphate + D-xylulose 5-phosphate(2-) ⇌ Glyceraldehyde 3-phosphate + Sedoheptulose 7-phosphate  (cytosol)
   Genes: Photobacterium_phosphoreum_A12_bc58__testmultiplegenomes.RAST.CDS.3875 or Photobacterium_phosphoreum_A12_bc58__testmultiplegenomes.RAST.CDS.113

8. ATPSedoheptulose 7-phosphate 1-phosphotransferase, EC 2.7.1, 2.7.1.11
   ATP + Sedoheptulose 7-phosphate → ADP + H+ + Sedoheptulose 1,7-bisphosphate  (cytosol)
   Genes: Photobacterium_phosphoreum_A12_bc58__testmultiplegenomes.RAST.CDS.414 or Photobacterium_phosphoreum_A12_bc58__testmultiplegenomes.RAST.CDS.415

9. 2-Deoxy-D-Ribose 1-Phosphate 1, 5-Phosphomutase Ec:5.4.2.7
   2-Deoxy-D-ribose 1-phosphate ⇌ 2-deoxy-D-ribose 5-phosphate(2-)  (cytosol)
   Genes: Photobacterium_phosphoreum_A12_bc58__testmultiplegenomes.RAST.CDS.1218

10. Glucose 6-Phosphate Dehydrogenase, EC 1.1.1.363, 1.1.1.49
   D-Glucose 6-phosphate + NADP+ ⇌ 6-phospho-D-glucono-1,5-lactone + H+ + NADPH  (cytosol)
   Genes: Photobacterium_phosphoreum_A12_bc58__testmultiplegenomes.RAST.CDS.2732 or Photobacterium_phosphoreum_A12_bc58__testmultiplegenomes.RAST.CDS.2731

11. 6-Phosphogluconolactonase, EC 3.1.1.31
   6-phospho-D-glucono-1,5-lactone + H2O → 6-Phospho-D-gluconate + H+  (cytosol)
   Genes: Photobacterium_phosphoreum_A12_bc58__testmultiplegenomes.RAST.CDS.2730

12. Phosphogluconate Dehydrogenase, EC 1.1.1.351, 1.1.1.44
   6-Phospho-D-gluconate + NADP+ → CO2 + NADPH + D-ribulose 5-phosphate(2-)  (cytosol)
   Genes: Photobacterium_phosphoreum_A12_bc58__testmultiplegenomes.RAST.CDS.2729 or Photobacterium_phosphoreum_A12_bc58__testmultiplegenomes.RAST.CDS.2729

13. Ribulose 5-Phosphate 3-Epimerase, EC 5.1.3.1
   D-ribulose 5-phosphate(2-) ⇌ D-xylulose 5-phosphate(2-)  (cytosol)
   Genes: Photobacterium_phosphoreum_A12_bc58__testmultiplegenomes.RAST.CDS.366

14. Ribose-5-Phosphate Isomerase, EC 5.3.1.6
   alpha-D-Ribose 5-phosphate ⇌ D-ribulose 5-phosphate(2-)  (cytosol)
   Genes: Photobacterium_phosphoreum_A12_bc58__testmultiplegenomes.RAST.CDS.94

15. phosphogluconate dehydrogenase, NAD-dependent
   6-Phospho-D-gluconate + NAD+ → CO2 + NADH + D-ribulose 5-phosphate(2-)  (cytosol)
   Genes: Photobacterium_phosphoreum_A12_bc58__testmultiplegenomes.RAST.CDS.2729

16. Phosphopentomutase, EC 5.4.2, 5.4.2.2, 5.4.2.7
   alpha-D-Ribose 1-phosphate ⇌ alpha-D-Ribose 5-phosphate  (cytosol)
   Genes: Photobacterium_phosphoreum_A12_bc58__testmultiplegenomes.RAST.CDS.1218

17. Phosphoribosylpyrophosphate Synthetase, EC 2.7.6.1
   ATP + alpha-D-Ribose 5-phosphate ⇌ AMP + H+ + 5-Phospho-alpha-D-ribose 1-diphosphate  (cytosol)
   Genes: Photobacterium_phosphoreum_A12_bc58__testmultiplegenomes.RAST.CDS.3271

18. Ribokinase, EC 2.7.1.15
   ATP + D-ribose → ADP + H+ + alpha-D-Ribose 5-phosphate  (cytosol)
   Genes: Photobacterium_phosphoreum_A12_bc58__testmultiplegenomes.RAST.CDS.4123 or Photobacterium_phosphoreum_A12_bc58__testmultiplegenomes.RAST.CDS.4124

Subsystem: Pentose phosphate pathway